AGORA2 Paeniclostridium sordellii UMC164: Vitamin B2 metabolism
Organism: Paeniclostridium sordellii UMC164
9 reactions and 8 genes.
Reactions are grouped by the subsystem they have in other AGORA2 strains.

- D-ribulose 5-phosphate(2-) -> 3,4-dihydroxy-2-butanone 4-phosphate + Formate + H+ in the cytoplasm. 3,4-Dihydroxy-2-butanone-4-phosphate synthase (EC 4.1.99.12), encoded by Paeniclostridium_sordellii_UMC164__.RAST.CDS.1782 and Paeniclostridium_sordellii_UMC164__.RAST.CDS.1782.
- 4-(1-D-Ribitylamino)-5-aminouracil + 3,4-dihydroxy-2-butanone 4-phosphate -> 6,7-Dimethyl-8-(1-D-ribityl)lumazine + 2 H2O + phosphate in the cytoplasm. riboflavin synthase (EC 2.5.1.9), encoded by Paeniclostridium_sordellii_UMC164__.RAST.CDS.1781.
- 2 6,7-Dimethyl-8-(1-D-ribityl)lumazine -> 4-(1-D-Ribitylamino)-5-aminouracil + Riboflavin in the cytoplasm. riboflavin synthase (EC 2.5.1.9), encoded by Paeniclostridium_sordellii_UMC164__.RAST.CDS.1783.
- ATP + Riboflavin -> ADP + FMN + H+ in the cytoplasm. Riboflavin Kinase (EC 2.7.1.26), encoded by Paeniclostridium_sordellii_UMC164__.RAST.CDS.382 and Paeniclostridium_sordellii_UMC164__.RAST.CDS.382.
- ATP + FMN + H+ -> FAD + Diphosphate in the cytoplasm. FMN Adenylyltransferase (EC 2.7.7.2), encoded by Paeniclostridium_sordellii_UMC164__.RAST.CDS.382 and Paeniclostridium_sordellii_UMC164__.RAST.CDS.382.
- GTP + 3 H2O -> 2,5-Diamino-6-hydroxy-4-(5-phosphoribosylamino)-pyrimidine + Formate + 2 H+ + Diphosphate in the cytoplasm. GTP cyclohydrolase II (EC 3.5.4.25), encoded by Paeniclostridium_sordellii_UMC164__.RAST.CDS.1782.
- 2,5-Diamino-6-hydroxy-4-(5-phosphoribosylamino)-pyrimidine + H2O + H+ -> 5-Amino-6-(5-phosphoribosylamino)uracil + Ammonium in the cytoplasm. diaminohydroxyphosphoribosylaminopyrimidine deaminase (EC 3.5.4.26), encoded by Paeniclostridium_sordellii_UMC164__.RAST.CDS.1784 and Paeniclostridium_sordellii_UMC164__.RAST.CDS.1784.
- 5-Amino-6-(5-phosphoribosylamino)uracil + H+ + NADPH -> 5-Amino-6-(5-phosphoribitylamino)uracil + NADP+ in the cytoplasm. 5-amino-6-(5-phosphoribosylamino)uracil reductase (EC 1.1.1.193), encoded by Paeniclostridium_sordellii_UMC164__.RAST.CDS.1784.
- ATP + GTP -> AMP + Guanosine 3-diphosphate 5-triphosphate + H+ in the cytoplasm. GTP diphosphokinase (EC 2.7.6.5), encoded by Paeniclostridium_sordellii_UMC164__.RAST.CDS.3004 or Paeniclostridium_sordellii_UMC164__.RAST.CDS.2866 or Paeniclostridium_sordellii_UMC164__.RAST.CDS.1976.